Propanoate degradation in Stanieria cyanosphaera PCC 7437

Class: Organic acid metabolism. Proteins placed by automatic annotation (unreviewed entries).

Member: aconitate hydratase (EC 4.2.1.3); 2-methylisocitrate dehydratase (EC 4.2.1.99). Genes: Sta7437_2836 (K9XXG4)
  citrate = D-threo-isocitrate [RHEA:10336]
  (2S,3R)-3-hydroxybutane-1,2,3-tricarboxylate = 2-methyl-cis-aconitate + H2O [RHEA:17941]
